Protein homeostasis > ubiquitin-proteasome system > N-degron pathways > Pro/N-degron pathway > GID ubiquitination complex > component GID8
Dioscorea dumetorum, MapMan bin assignment (PLAZA 5.0)

Identifier: 19.2.1.3.1.8
Parent bin: Protein homeostasis > ubiquitin-proteasome system > N-degron pathways > Pro/N-degron pathway > GID ubiquitination complex

Genes assigned to this bin (2):
- DDU272G0392
- DDU243G0020
